Organism: Penicillium decumbens. Proteins placed by automatic annotation (unreviewed entries).

Sub-pathway: glutathione from L-cysteine and L-glutamate
Step 1 of 2: glutamate--cysteine ligase (EC 6.3.2.2). Genes: PENDEC_c003G01264 (A0A1V6PIV2)
  L-cysteine + L-glutamate + ATP = gamma-L-glutamyl-L-cysteine + ADP + phosphate + H(+) [RHEA:13285]
Step 2 of 2: glutathione synthase (EC 6.3.2.3). Genes: PENDEC_c011G04594 (A0A1V6PB87), PENDEC_c006G05244 (A0A1V6PG61)
  gamma-L-glutamyl-L-cysteine + glycine + ATP = glutathione + ADP + phosphate + H(+) [RHEA:13557]

Pathway: glutathione biosynthesis (sulfur metabolism) in Penicillium decumbens.
